Phenylalanine metabolism in unclassified Flavonifractor (metagenomic species pangenome msp_0634)
Subsystem of Gut microbiome atlas model msp_0634, a genome-scale metabolic model of unclassified Flavonifractor (metagenomic species pangenome msp_0634). It holds 8 reactions.
The model file names no subsystems; reactions are grouped by the subsystem or pathway that their identifiers have in BiGG, VMH, KEGG or MetaCyc, so a group may be only a fragment of its pathway.

1. L-Phenylalanine:2-oxoglutarate aminotransferase, EC 2.6.1.1, 2.6.1.1, 2.6.1.9, 2.6.1.5, 2.6.1.57, 2.6.1.58, 2.6.1.9
   2-Oxoglutarate + L-Phenylalanine <-> L-Glutamate + Phenylpyruvate  (cytosol)

2. 4-hydroxy-2-oxopentanoate pyruvate-lyase, EC 4.1.3.39
   Pyruvate + Acetaldehyde <-> 4-Hydroxy-2-oxovalerate  (cytosol)

3. N-Benzoylglycine amidohydrolase, EC 3.5.1.32
   H2O + Hippurate <-> Glycine + Benzoate  (cytosol)

4. 2-phenylacetamide amidohydrolase, EC 3.5.1.4
   H2O + H+ + 2-Phenylacetamide <-> NH3 + PACT  (cytosol)

5. Phenylacetate:CoA ligase, EC 6.2.1.30
   ATP + CoA + PACT -> PPi + AMP + Phenylacetyl-CoA  (cytosol)

6. 3-phenylpropanoate,NADH:oxygen oxidoreductase (2,3-hydroxylating), EC 1.14.12.19, 1.14.12.-
   NADH + O2 + H+ + Phenylpropanoate -> NAD + cis-3-(3-carboxyethyl)-3,5-cyclohexadiene-1,2-diol  (cytosol)

7. trans-Cinnamate,NADH:oxygen oxidoreductase (2,3-hydroxylating), EC 1.14.12.19, 1.14.12.-
   NADH + O2 + H+ + (E)-Cinnamate -> NAD + cis-3-(3-Carboxyethenyl)-3,5-cyclohexadiene-1,2-diol  (cytosol)

8. (S)-3-hydroxyacyl-CoA:NAD+ oxidoreductase, EC 1.1.1.35
   NADH + H+ + 3-Oxoadipyl-CoA -> NAD + (3S)-3-Hydroxyadipyl-CoA  (cytosol)